Organism: Oropetium thomaeum
Source: MapMan bin assignment (PLAZA 5.0)

Genes assigned to this bin (2):
- Ot_Chr1_g02681
- Ot_Chr6_g11957

MapMan bin: Protein modification > phosphorylation > CMGC protein kinase superfamily > CDK protein kinase families > protein kinase (CDKG)
Identifier: 18.4.3.1.7
Parent bin: Protein modification > phosphorylation > CMGC protein kinase superfamily > CDK protein kinase families
